LOC101509429 targets
Cicer arietinum, PlantRegMap

Product: trihelix transcription factor ENAP2-like
Method: promoter motif matches that lie in conserved elements or pass the FunTFBS conservation filter

Targets with a functional binding site (FunTFBS) (73):
LOC101488713 LOC101488959 LOC105851401 LOC101497880 LOC101506157 LOC105853036 LOC101514845 LOC101499095 LOC101505924 LOC101502411 LOC101503102 LOC101488945 LOC101492987 LOC101492520 LOC101500285 LOC101506684 LOC101496181 LOC101494614 LOC101513492 LOC101505355 LOC105852409 LOC101489627 LOC101506999 LOC101493485 LOC101500515
LOC101507685 LOC101492550 LOC101498204 LOC101509201 LOC101497315 LOC101506862 LOC101494956 LOC101508411 LOC101506000 LOC101504730 LOC101492387 LOC101506431 LOC101495532 LOC101514238 LOC101490641 LOC101500811 LOC101495628 LOC101510770 LOC101515747 LOC101510771 LOC101491422 LOC101490881 LOC101504275 LOC101508025 LOC101498751
LOC101508093 LOC101492831 LOC101511802 LOC105851562 HP3 LOC101507218 LOC101504448 LOC101491440 LOC101492213 LOC101500851 LOC101496796 LOC101501050 LOC101492477 LOC101496897 LOC101508273 LOC101509908 LOC101494487 LOC101491942 LOC101497418 LOC101497159 LOC101508070 LOC101494854 LOC101509122

Targets with a motif in a conserved element (218):
LOC101502970, LOC101492573, LOC101512093, LOC101494880, LOC101507770, LOC105852705, LOC101489408, LOC101499228, LOC101513757, LOC101498199, LOC101488907, LOC101511952, LOC101489358, LOC101490704, LOC101500869, UGT73F5, LOC101495673, LOC101502126, LOC101501622, LOC101510059, TRNAT-CGU, LOC101514744, LOC101501033, LOC101509095, LOC101511226,
LOC101491004, LOC101507486, LOC101489410, LOC101502682, LOC101504024, TRNAV-AAC, LOC101504950, TRNAE-UUC, LOC101499733, LOC101511493, LOC101510142, LOC101492285, LOC101490074, LOC101509161, LOC101513509, LOC105851250, LOC101514900, LOC101492357, LOC101501247, LOC105851647, LOC101495670, LOC101511499, LOC101505640, LOC101489539, LOC101490638,
LOC105852280, LOC101515165, LOC101491211, LOC101509763, LOC101505866, LOC101495733, LOC101508361, LOC101501920, LOC105851902, LOC101495724, LOC105852666, LOC105851254, LOC101498379, LOC101492291, LOC101500550, LOC101497269, LOC101490004, LOC101508472, LOC101490475, LOC101495434, LOC101512075, LOC101492522, LOC101490707, LOC101489835, LOC101490901,
LOC101501315, LOC101512254, LOC101494798, LOC101489441, TRNAI-UAU, LOC101490517, LOC101500456, LOC101511472, TRNAS-AGA, LOC101491958, LOC101492419, LOC101497114, LOC101489784, LOC101495136, TRNAM-CAU, LOC105852124, LOC101491379, LOC101495208, LOC101510591, LOC101499181, LOC101494761, LOC101492401, LOC101506373, LOC101492649, LOC101493480,
rpoC2, LOC101496745, LOC101503710, LOC101501132, LOC101495248, LOC101500386, LOC101507941, LOC101511402, LOC101509536, LOC101495214, LOC101512478, LOC105851262, LOC105851859, LOC101507375, LOC105851350, LOC101495407, LOC101495286, LOC101515615, LOC101510934, LOC101514480, LOC105851241, LOC101509466, LOC105851429, LOC101494698, LOC101502091,
LOC101514663, LOC101507526, LOC101513295, LOC101514022, LOC101493633, LOC101488823, LOC101491856, LOC101501914, LOC101490326, LOC101505343, LOC101489772, LOC101492165, LOC101499173, LOC101504405, LOC101500379, LOC101503444, LOC101510663, LOC101506546, LOC101503483, LOC101500907, LOC105851234, LOC101504630, LOC101503674, LOC101497198, LOC101494024,
LOC105851520, LOC101492865, LOC101500525, psaA, LOC101512134, LOC101509341, LOC101501911, LOC101494794, LOC101495468, LOC101499838, LOC101501834, LOC101497273, LOC101491289, LOC101505544, LOC101499896, LOC101512699, LOC101505814, LOC101498299, LOC105851928, LOC105852296, LOC101502086, LOC105851218, LOC101501097, LOC101512723, TRNAD-GUC,
LOC101498148, LOC101501021, LOC101503999, LOC101497666, LOC101500511, LOC101510114, LOC101494418, LOC105851387, LOC101515708, TRNAY-GUA, LOC101494436, LOC101490361, LOC101493057, LOC101489791, LOC101489831, LOC101496187, LOC105851651, LOC101515375, TRNAE-CUC, LOC101491818, LOC101497432, LOC101496022, LOC105852402, LOC101491677, LOC101508749,
LOC101492024, LOC105852473, LOC101510456, LOC101508861, LOC101491655, LOC101510510, LOC101490932, LOC101488363, LOC101493183, LOC101493917, LOC101498700, LOC101502691, LOC101511352, LOC101514010, LOC105851634, LOC101506964, LOC101504411, LOC101515292
